Organism: Saccharum spontaneum
Source: MapMan bin assignment (PLAZA 5.0)

Genes assigned to this bin (3):
- Sspon.02G0016780-3D
- Sspon.02G0016780-1A
- Sspon.02G0016780-2B

MapMan bin: Protein translocation > peroxisome > PEX19 insertion system > membrane anchor component PEX3
Identifier: 23.4.2.2
Parent bin: Protein translocation > peroxisome > PEX19 insertion system
